EMBL GEMs Streptomyces nodosus ATCC 14899: Purine and Pyrimidine Biosynthesis
Organism: Streptomyces nodosus ATCC 14899
21 reactions and 26 genes.
The model file names no subsystems; reactions are grouped by the subsystem or pathway that their identifiers have in BiGG, VMH, KEGG or MetaCyc, so a group may be only a fragment of its pathway.

1. Adenylosuccinate synthase, EC 6.3.4.4
   L-Aspartate + GTP + IMP → N6-(1,2-Dicarboxyethyl)-AMP + GDP + 2 H+ + Phosphate  (cytosol)
   Genes: CP978_RS18395

2. Adenylsuccinate lyase, EC 4.3.2.2
   N6-(1,2-Dicarboxyethyl)-AMP ⇌ AMP + Fumarate  (cytosol)
   Genes: purB

3. Adenylosuccinate lyase, EC 4.3.2.2
   (S)-2-[5-Amino-1-(5-phospho-D-ribosyl)imidazole-4-carboxamido]succinate ⇌ 5-Amino-1-(5-Phospho-D-ribosyl)imidazole-4-carboxamide + Fumarate  (cytosol)
   Genes: purB

4. Phosphoribosylaminoimidazolecarboxamide formyltransferase, EC 2.1.2.3
   10-Formyltetrahydrofolate + 5-Amino-1-(5-Phospho-D-ribosyl)imidazole-4-carboxamide ⇌ 5-Formamido-1-(5-phospho-D-ribosyl)imidazole-4-carboxamide + 5,6,7,8-Tetrahydrofolate  (cytosol)
   Genes: purH

5. IMP cyclohydrolase, EC 3.5.4.10
   H2O + IMP ⇌ 5-Formamido-1-(5-phospho-D-ribosyl)imidazole-4-carboxamide  (cytosol)
   Genes: purH

6. Phosphoribosylglycinamide formyltransferase, EC 2.1.2.2
   10-Formyltetrahydrofolate + N1-(5-Phospho-D-ribosyl)glycinamide ⇌ N2-Formyl-N1-(5-phospho-D-ribosyl)glycinamide + H+ + 5,6,7,8-Tetrahydrofolate  (cytosol)
   Genes: purN

7. Phosphoribosylformylglycinamidine synthase, EC 6.3.5.3
   ATP + N2-Formyl-N1-(5-phospho-D-ribosyl)glycinamide + L-Glutamine + H2O → ADP + 2-(Formamido)-N1-(5-phospho-D-ribosyl)acetamidine + L-Glutamate + H+ + Phosphate  (cytosol)
   Genes: purL and purQ

8. Phosphoribosylaminoimidazole synthase, EC 6.3.3.1
   ATP + 2-(Formamido)-N1-(5-phospho-D-ribosyl)acetamidine → ADP + 5-amino-1-(5-phospho-D-ribosyl)imidazole + 2 H+ + Phosphate  (cytosol)
   Genes: WP_043441730.1

9. Aspartate carbamoyltransferase, EC 2.1.3.2
   L-Aspartate + Carbamoyl phosphate → N-Carbamoyl-L-aspartate + H+ + Phosphate  (cytosol)
   Genes: CP978_RS06995

10. Dihydroorotase, EC 3.5.2.3
   (S)-Dihydroorotate + H2O ⇌ N-Carbamoyl-L-aspartate + H+  (cytosol)
   Genes: CP978_RS06990 or CP978_RS21485

11. CTP synthase (glutamine), EC 6.3.4.2
   ATP + L-Glutamine + H2O + UTP → ADP + CTP + L-Glutamate + 2 H+ + Phosphate  (cytosol)
   Genes: pyrG

12. Dihydoorotic acid dehydrogenase (quinone8)
   (S)-Dihydroorotate + Ubiquinone-8 → Orotate + Ubiquinol-8  (cytosol)
   Genes: CP978_RS06970

13. Orotate phosphoribosyltransferase, EC 2.4.2.10
   Orotidine 5'-phosphate + Diphosphate ⇌ Orotate + 5-Phospho-alpha-D-ribose 1-diphosphate  (cytosol)
   Genes: pyrE

14. Glutamine phosphoribosyldiphosphate amidotransferase, EC 2.4.2.14
   L-Glutamine + H2O + 5-Phospho-alpha-D-ribose 1-diphosphate → L-Glutamate + Diphosphate + 5-Phospho-beta-D-ribosylamine  (cytosol)
   Genes: hisH or purF

15. Phosphoribosylglycinamide synthase, EC 6.3.4.13
   ATP + Glycine + 5-Phospho-beta-D-ribosylamine ⇌ ADP + N1-(5-Phospho-D-ribosyl)glycinamide + H+ + Phosphate  (cytosol)
   Genes: purD

16. Dihydroorotic acid (menaquinone-8)
   (S)-Dihydroorotate + Menaquinone 8 → Menaquinol 8 + Orotate  (cytosol)
   Genes: CP978_RS06970

17. IMP dehydrogenase, EC 1.1.1.205
   H2O + IMP + NAD+ → H+ + NADH + Xanthosine 5'-phosphate  (cytosol)
   Genes: CP978_RS05980 or CP978_RS09575 or CP978_RS20445 or WP_052454653.1 or (guaB and CP978_RS20445 and CP978_RS06890)

18. GMP synthase, EC 6.3.5.2
   ATP + Ammonium + Xanthosine 5'-phosphate → AMP + GMP + 2 H+ + Diphosphate  (cytosol)
   Genes: WP_079162457.1

19. GMP synthase, EC 6.3.5.2
   ATP + L-Glutamine + H2O + Xanthosine 5'-phosphate → AMP + L-Glutamate + GMP + 2 H+ + Diphosphate  (cytosol)
   Genes: guaA or WP_079162457.1

20. Orotidine-5'-phosphate decarboxylase, EC 4.1.1.23
   H+ + Orotidine 5'-phosphate → CO2 + UMP  (cytosol)
   Genes: pyrF

21. Phosphoribosylaminoimidazolesuccinocarboxamide synthase, EC 6.3.2.6
   5-amino-1-(5-phospho-D-ribosyl)imidazole-4-carboxylate + L-Aspartate + ATP → (S)-2-[5-Amino-1-(5-phospho-D-ribosyl)imidazole-4-carboxamido]succinate + ADP + H+ + Phosphate  (cytosol)
   Genes: CP978_RS16705

Genes: purB, CP978_RS18395, purH, CP978_RS06995, pyrG, CP978_RS06970, CP978_RS06990, CP978_RS21485, purN, hisH, purF, WP_079162457.1, guaA, CP978_RS05980, CP978_RS09575, CP978_RS20445, WP_052454653.1, guaB, CP978_RS06890, pyrF, pyrE, purD, WP_043441730.1, CP978_RS16705, purL, purQ